DIS3L: predicted functional interactions
Reactome functional interaction network. Organism: Homo sapiens.

DIS3L has a predicted functional interaction (classifier score) with DIS3 (0.93), EXOSC1 (0.91), EXOSC10 (0.95), EXOSC2 (0.93), EXOSC3 (0.93), EXOSC4 (0.93), EXOSC5 (0.97), EXOSC7 (0.94), EXOSC8 (0.94), EXOSC9 (0.97), XRN1 (0.89), ZCCHC8 (0.89).